Organism: Oenococcus oeni PSU-1. Proteins placed by automatic annotation (unreviewed entries).

Sub-pathway: L-homoserine from L-aspartate
Step 1 of 3: aspartate kinase (EC 2.7.2.4). Genes: OEOE_1544 (Q04DS2)
  L-aspartate + ATP = 4-phospho-L-aspartate + ADP [RHEA:23776]
Step 2 of 3: aspartate-semialdehyde dehydrogenase (EC 1.2.1.11). Genes: asd (OEOE_0776, Q04FR9)
  L-aspartate 4-semialdehyde + phosphate + NADP(+) = 4-phospho-L-aspartate + NADPH + H(+) [RHEA:24284]
Step 3 of 3: homoserine dehydrogenase (EC 1.1.1.3). Genes: OEOE_1546 (Q04DS0)
  L-homoserine + NADP(+) = L-aspartate 4-semialdehyde + NADPH + H(+) [RHEA:15761]

Sub-pathway: O-acetyl-L-homoserine from L-homoserine
Step 1 of 1: homoserine O-acetyltransferase (EC 2.3.1.31). Genes: metAA (OEOE_0767, Q04FS8)
  L-homoserine + acetyl-CoA = O-acetyl-L-homoserine + CoA [RHEA:13701]

Pathway: L-methionine biosynthesis via de novo pathway (amino-acid biosynthesis) in Oenococcus oeni PSU-1.
